# Acarbose and validamycin biosynthesis - Hylemonella gracilis
KEGG pathway hgr00525
Organism: Hylemonella gracilis (Prokaryotes > Bacteria > Betaproteobacteria > Hylemonella)
The steps and any description are KEGG's general ones. This genome's genes are matched to them by orthology.
Class: Metabolism > Biosynthesis of other secondary metabolites

Reactions:
- D-Glucose 1-phosphate => dTDP-glucose. dTTP + D-Glucose 1-phosphate <=> Diphosphate + dTDP-glucose (R02328, EC 2.7.7.24). Catalysed by glucose-1-phosphate thymidylyltransferase: rfbA (DW355_05995).
- dTDP-glucose => dTDP-4-oxo-6-deoxy-D-glucose. dTDP-glucose <=> dTDP-4-oxo-6-deoxy-D-glucose + H2O (R06513, EC 4.2.1.46). Catalysed by dTDP-glucose 4,6-dehydratase: rfbB (DW355_05985), DW355_06055.
